Organism: Clostridium taeniosporum. Proteins placed by automatic annotation (unreviewed entries).

Sub-pathway: acetyl-CoA from acetate
Step 1 of 2: acetate kinase (EC 2.7.2.1). Genes: ackA (BGI42_05655, A0A1D7XIW0)
  acetate + ATP = acetyl phosphate + ADP [RHEA:11352]

Pathway: acetyl-CoA biosynthesis (metabolic intermediate biosynthesis) in Clostridium taeniosporum.
